AGORA2 Roseburia inulinivorans ERR1022345: Galactose metabolism
Organism: Roseburia inulinivorans ERR1022345
4 reactions and 15 genes.

1. b-galactosidase, EC 3.2.1.23
   H2O + Lactose => D-Galactose + D-glucose  (cytosol)
   Genes: ERR1022345.contigs.RAST.CDS.990 or (ERR1022345.contigs.RAST.CDS.3216 or ERR1022345.contigs.RAST.CDS.3219 or ERR1022345.contigs.RAST.CDS.1732 or ERR1022345.contigs.RAST.CDS.327 or ERR1022345.contigs.RAST.CDS.3101 or ERR1022345.contigs.RAST.CDS.2715 or ERR1022345.contigs.RAST.CDS.326) or ERR1022345.contigs.RAST.CDS.989

2. Galactokinase, EC 2.7.1.6
   ATP + D-Galactose => ADP + D-galactopyranose 1-phosphate + H+  (cytosol)
   Genes: ERR1022345.contigs.RAST.CDS.3623

3. Galactose-1-Phosphate Uridylyltransferase, EC 2.7.7.10, 2.7.7.64
   D-galactopyranose 1-phosphate + H+ + UTP <=> Diphosphate + UDP-D-galactose(2-)  (cytosol)
   Genes: ERR1022345.contigs.RAST.CDS.3624

4. UDPglucose 4-Epimerase, EC 5.1.3.2
   UDPglucose <=> UDP-D-galactose(2-)  (cytosol)
   Genes: ERR1022345.contigs.RAST.CDS.3537 or ERR1022345.contigs.RAST.CDS.1824 or ERR1022345.contigs.RAST.CDS.1450 or ERR1022345.contigs.RAST.CDS.1468

Genes: ERR1022345.contigs.RAST.CDS.3623, ERR1022345.contigs.RAST.CDS.3624, ERR1022345.contigs.RAST.CDS.990, ERR1022345.contigs.RAST.CDS.3216, ERR1022345.contigs.RAST.CDS.3219, ERR1022345.contigs.RAST.CDS.1732, ERR1022345.contigs.RAST.CDS.327, ERR1022345.contigs.RAST.CDS.3101, ERR1022345.contigs.RAST.CDS.2715, ERR1022345.contigs.RAST.CDS.326, ERR1022345.contigs.RAST.CDS.989, ERR1022345.contigs.RAST.CDS.3537, ERR1022345.contigs.RAST.CDS.1824, ERR1022345.contigs.RAST.CDS.1450, ERR1022345.contigs.RAST.CDS.1468